BMID000000141998_fly (Mouse-GEM): Insect hormone biosynthesis
Organism: Drosophila melanogaster
16 reactions and 17 genes.
The model file names no subsystems; reactions are grouped by the subsystem or pathway that their identifiers have in BiGG, VMH, KEGG or MetaCyc, so a group may be only a fragment of its pathway.

reaction | equation | compartment | EC | gene rule | PMID
MNXR17889_i: 1 S-adenosyl-L-homocysteine + 1 juvenile hormone III = 1 S-adenosyl-L-methionine + 1 juvenile hormone III acid | S-adenosyl-L-homocysteine + juvenile hormone III → S-adenosyl-L-methionine + juvenile hormone III acid | intracellular | 2.1.1.- | Dmel_CG17330_i | -
MNXR45834_i: 1 H2O + 1 juvenile hormone III acid = 1 (10S)-Juvenile hormone III acid diol | H2O + juvenile hormone III acid → (10S)-Juvenile hormone III acid diol | intracellular | - | Dmel_CG15101_i or Dmel_CG15102_i or Dmel_CG15102_2_i or Dmel_CG15106_i | -
MNXR17887_i: 1 H2O + 1 juvenile hormone III = 1 H(+) + 1 methanol + 1 juvenile hormone III acid | H2O + juvenile hormone III → H(+) + juvenile hormone III acid + methanol | intracellular | 3.1.1.59 | Dmel_CG8425_i | -
MNXR17891_i: 1 H2O + 1 juvenile hormone III = 1 (10S)-Juvenile hormone III diol | H2O + juvenile hormone III → (10S)-Juvenile hormone III diol | intracellular | - | Dmel_CG15101_i or Dmel_CG15102_i or Dmel_CG15102_2_i or Dmel_CG15106_i | -
MNXR45833_i: 1 H2O + 1 (10S)-Juvenile hormone III diol = 1 H(+) + 1 methanol + 1 (10S)-Juvenile hormone III acid diol | H2O + (10S)-Juvenile hormone III diol → H(+) + (10S)-Juvenile hormone III acid diol + methanol | intracellular | 3.1.1.59 | Dmel_CG8425_i | -
MNXR17871_i: 1 2,22,25-trideoxyecdysone = 1 3beta,5beta-Ketotriol | 2,22,25-trideoxyecdysone → 3beta,5beta-Ketotriol | intracellular | - | Dmel_CG6578_i | -
MNXR17877_i: 1 3-dehydroecdysone = 1 3-Dehydro-2-deoxyecdysone | 3-dehydroecdysone → 3-Dehydro-2-deoxyecdysone | intracellular | - | Dmel_CG14728_i | -
MNXR17876_i: 1 3-Dehydro-2-deoxyecdysone = 1 2,22-Dideoxy-3-dehydroecdysone | 3-Dehydro-2-deoxyecdysone → 2,22-Dideoxy-3-dehydroecdysone | intracellular | - | Dmel_CG12028_i | -
MNXR17874_i: 1 2,22-Dideoxy-3-dehydroecdysone = 1 14alpha-Hydroxy-5beta-cholest-7-ene-3,6-dione | 2,22-Dideoxy-3-dehydroecdysone → 14alpha-Hydroxy-5beta-cholest-7-ene-3,6-dione | intracellular | - | Dmel_CG6578_i | -
MNXR7192_i: 1 hydrogen peroxide + 1 3-dehydroecdysone = 1 ecdysone + 1 dioxygen | hydrogen peroxide + 3-dehydroecdysone ⇌ dioxygen + ecdysone | intracellular | 1.1.3.16 | Dmel_CG9504_i or MetaCyc_FBGN0030597_MONOMER_i | -
MNXR17873_i: 1 ecdysone = 1 2-deoxyecdysone | ecdysone → 2-deoxyecdysone | intracellular | - | Dmel_CG14728_i | -
MNXR17872_i: 1 2-deoxyecdysone = 1 3beta,5beta-Ketotriol | 2-deoxyecdysone → 3beta,5beta-Ketotriol | intracellular | - | Dmel_CG12028_i | -
MNXR59361_i: 1 H2O + 1 20-hydroxyecdysone + 1 an oxidized electron acceptor = 1 ecdysone + 1 AH2 + 1 dioxygen | H2O + an oxidized electron acceptor + 20-hydroxyecdysone ⇌ AH2 + dioxygen + ecdysone | intracellular | 1.14.99.22 | Dmel_CG13478_i or MetaCyc_FBGN0003388_MONOMER_i | -
MNXR17881_i: 1 20-hydroxyecdysone = 1 20,26-dihydroxyecdysone | 20-hydroxyecdysone → 20,26-dihydroxyecdysone | intracellular | 1.14.-.- | Dmel_CG6816_i | -
MNXR17870_i: 1 cholesta-5,7-dien-3beta-ol = 1 14alpha-Hydroxy-5beta-cholest-7-ene-3,6-dione | cholesta-5,7-dien-3beta-ol → 14alpha-Hydroxy-5beta-cholest-7-ene-3,6-dione | intracellular | - | Dmel_CG10594_i or Dmel_CG10594_2_i or Dmel_CG41624_i | -
MNXR60672_i: 1 (2-trans-6-trans)-farnesoate = 1 (2E,6E)-farnesyl methyl ester | (2-trans-6-trans)-farnesoate → (2E,6E)-farnesyl methyl ester | intracellular | - | Dmel_CG17330_i | -